A KEGG organism pathway
Organism: Prescottella soli (Prokaryotes > Bacteria > Actinomycetota > Prescottella)
Genes are placed on KEGG's reference pathway by orthology. The organism may not use every step.
Only part of this genome's gene assignments is listed here.

Reactions:
- (R)-2-Methylmalate <=> 2-Methylmaleate. (R)-2-Methylmalate <=> 2-Methylmaleate + H2O (R03896, EC 4.2.1.35). Catalysed by 3-isopropylmalate/(R)-2-methylmalate dehydratase large subunit: leuC (ABI214_22660); 3-isopropylmalate/(R)-2-methylmalate dehydratase small subunit: leuD (ABI214_22665).
- 2-Methylmaleate <=> D-erythro-3-Methylmalate. 2-Methylmaleate + H2O <=> D-erythro-3-Methylmalate (R03898, EC 4.2.1.35). Catalysed by 3-isopropylmalate/(R)-2-methylmalate dehydratase large subunit: leuC; 3-isopropylmalate/(R)-2-methylmalate dehydratase small subunit: leuD.
- Pyruvate => (S)-2-Acetolactate. (S)-2-Acetolactate + CO2 <=> 2 Pyruvate (R00226, EC 2.2.1.6). Catalysed by acetolactate synthase I/III small subunit: ilvN (ABI214_22595).
- Itaconate <=> Itaconyl-CoA. ATP + Itaconate + CoA <=> ADP + Orthophosphate + Itaconyl-CoA (R02404, EC 6.2.1.5). Catalysed by succinyl-CoA synthetase alpha subunit: sucD (ABI214_07570); succinyl-CoA synthetase beta subunit: sucC (ABI214_07575).

This pathway is C5-Branched dibasic acid metabolism - Prescottella soli.
KEGG pathway psow00660
Class: Metabolism > Carbohydrate metabolism
